Pathway: Inositol phosphate metabolism - Candidatus Rhodoluna planktonica
KEGG pathway rpla00562
Organism: Candidatus Rhodoluna planktonica (Prokaryotes > Bacteria > Actinomycetota > Rhodoluna)
Derived from the reference map by orthology, which does not show that the pathway is active here.
Class: Metabolism > Carbohydrate metabolism

Reactions:
* myo-Inositol <=> 2,4,6/3,5-Pentahydroxycyclohexanone. myo-Inositol + NAD+ <=> 2,4,6/3,5-Pentahydroxycyclohexanone + NADH + H+ (R01183, EC 1.1.1.18). Catalysed by myo-inositol 2-dehydrogenase / D-chiro-inositol 1-dehydrogenase: A4Z71_00300.
* 2,4,6/3,5-Pentahydroxycyclohexanone <=> 3D-3,5/4-Trihydroxycyclohexane-1,2-dione. 2,4,6/3,5-Pentahydroxycyclohexanone <=> 3D-3,5/4-Trihydroxycyclohexane-1,2-dione + H2O (R02782, EC 4.2.1.44). Catalysed by inosose dehydratase: A4Z71_00295, A4Z71_01140.
* 3D-3,5/4-Trihydroxycyclohexane-1,2-dione => 5-Deoxy-D-glucuronate. 3D-3,5/4-Trihydroxycyclohexane-1,2-dione + H2O <=> 5-Deoxy-D-glucuronate (R08603, EC 3.7.1.22). Catalysed by 3D-(3,5/4)-trihydroxycyclohexane-1,2-dione acylhydrolase (decyclizing): A4Z71_02060.
* 5-Deoxy-D-glucuronate <=> 2-Deoxy-5-keto-D-gluconic acid (R08503, EC 5.3.1.30). Catalysed by 5-deoxy-glucuronate isomerase: A4Z71_02055.
* 2-Deoxy-5-keto-D-gluconic acid => 2-Deoxy-5-keto-D-gluconic acid 6-phosphate. 2-Deoxy-5-keto-D-gluconic acid + ATP <=> 2-Deoxy-5-keto-D-gluconic acid 6-phosphate + ADP (R05661, EC 2.7.1.92). Catalysed by 5-dehydro-2-deoxygluconokinase: A4Z71_02040.
* 3-Oxopropanoate => Acetyl-CoA. 3-Oxopropanoate + CoA + NAD+ <=> Acetyl-CoA + CO2 + NADH + H+ (R00705, EC 1.2.1.18, 1.2.1.27). Catalysed by malonate-semialdehyde dehydrogenase (acetylating) / methylmalonate-semialdehyde dehydrogenase: A4Z71_02050.
* 3-Oxopropanoate => Acetyl-CoA. 3-Oxopropanoate + CoA + NADP+ <=> Acetyl-CoA + CO2 + NADPH + H+ (R00706, EC 1.2.1.18). Catalysed by malonate-semialdehyde dehydrogenase (acetylating) / methylmalonate-semialdehyde dehydrogenase: A4Z71_02050.
* Glycerone phosphate => D-Glyceraldehyde 3-phosphate. D-Glyceraldehyde 3-phosphate <=> Glycerone phosphate (R01015, EC 5.3.1.1). Catalysed by triosephosphate isomerase (TIM): A4Z71_03750.
* 1D-chiro-Inositol <=> 1-Keto-D-chiro-inositol. 1D-chiro-Inositol + NAD+ <=> 1-Keto-D-chiro-inositol + NADH + H+ (R09951, EC 1.1.1.369). Catalysed by myo-inositol 2-dehydrogenase / D-chiro-inositol 1-dehydrogenase: A4Z71_00300.
